L-homocysteine biosynthesis in Corynebacterium tapiri

Class: Amino-acid biosynthesis. Proteins placed by automatic annotation (unreviewed entries).

Sub-pathway: L-homocysteine from S-adenosyl-L-homocysteine
Step 1 of 1: adenosylhomocysteinase (EC 3.13.2.1). Genes: ahcY (FHE74_04270, A0A5C4U552)
  S-adenosyl-L-homocysteine + H2O = L-homocysteine + adenosine [RHEA:21708]
